Organism: Aquaticitalea lipolytica. Proteins placed by automatic annotation (unreviewed entries).

Sub-pathway: AMP from IMP
Step 1 of 2: adenylosuccinate synthase (EC 6.3.4.4). Genes: purA (GCM10011531_18700, A0A8J2XGB4)
  IMP + L-aspartate + GTP = N(6)-(1,2-dicarboxyethyl)-AMP + GDP + phosphate + 2 H(+) [RHEA:15753]
Step 2 of 2: adenylosuccinate lyase (EC 4.3.2.2). Genes: purB (GCM10011531_02990, A0A8J2XF24)
  (2S)-2-[5-amino-1-(5-phospho-beta-D-ribosyl)imidazole-4-carboxamido]succinate = 5-amino-1-(5-phospho-beta-D-ribosyl)imidazole-4-carboxamide + fumarate [RHEA:23920]
  N(6)-(1,2-dicarboxyethyl)-AMP = fumarate + AMP [RHEA:16853]

Pathway: AMP biosynthesis via de novo pathway (purine metabolism) in Aquaticitalea lipolytica.
